Siroheme biosynthesis in Streptomyces melanosporofaciens

Class: Porphyrin-containing compound metabolism. Proteins placed by automatic annotation (unreviewed entries).

Sub-pathway: sirohydrochlorin from precorrin-2
Step 1 of 1: precorrin-2 dehydrogenase (EC 1.3.1.76). Genes: SAMN04490356_6014 (A0A1H4WDN1)
  precorrin-2 + NAD(+) = sirohydrochlorin + NADH + 2 H(+) [RHEA:15613]
